EMBL GEMs Cryobacterium psychrotolerans CGMCC 1 5382: Cofactor and Prosthetic Group Biosynthesis
Organism: Cryobacterium psychrotolerans CGMCC 1 5382
97 reactions and 85 genes.
The model file names no subsystems; reactions are grouped by the subsystem or pathway that their identifiers have in BiGG, VMH, KEGG or MetaCyc, so a group may be only a fragment of its pathway.

- 4-amino-4-deoxychorismate => 4-Aminobenzoate + H+ + Pyruvate in the cytosol. 4-aminobenzoate synthase (EC 4.1.3.38), encoded by WP_092322230.1.
- 4-Aminobenzoate + 6-hydroxymethyl-dihydropterin pyrophosphate => Dihydropteroate + Diphosphate in the cytosol. Dihydropteroate synthase (EC 2.5.1.15), encoded by WP_092323475.1.
- ATP + Dihydropteroate + L-Glutamate => ADP + 7,8-Dihydrofolate + H+ + Phosphate in the cytosol. Dihydrofolate synthase (EC 6.3.2.17), encoded by WP_092323819.1.
- 7,8-Dihydrofolate + H+ + Nicotinamide adenine dinucleotide phosphate - reduced <=> Nicotinamide adenine dinucleotide phosphate + 5,6,7,8-Tetrahydrofolate in the cytosol. Dihydrofolate reductase (EC 1.5.1.3), no gene assigned.
- Glyceraldehyde 3-phosphate + H+ + Pyruvate => CO2 + 1-deoxy-D-xylulose 5-phosphate in the cytosol. 1-deoxy-D-xylulose 5-phosphate synthase (EC 2.2.1.7), encoded by WP_092324708.1.
- 1-deoxy-D-xylulose 5-phosphate + H+ + Nicotinamide adenine dinucleotide phosphate - reduced => 2-C-methyl-D-erythritol 4-phosphate + Nicotinamide adenine dinucleotide phosphate in the cytosol. 1-deoxy-D-xylulose reductoisomerase (EC 1.1.1.267), encoded by WP_092321603.1.
- 2-C-methyl-D-erythritol 4-phosphate + CTP + H+ => 4-(cytidine 5'-diphospho)-2-C-methyl-D-erythritol + Diphosphate in the cytosol. 2-C-methyl-D-erythritol 4-phosphate cytidylyltransferase (EC 2.7.7.60), encoded by WP_092322203.1 or WP_092323132.1.
- 4-(cytidine 5'-diphospho)-2-C-methyl-D-erythritol + ATP => 2-phospho-4-(cytidine 5'-diphospho)-2-C-methyl-D-erythritol + ADP + H+ in the cytosol. 4-(cytidine 5'-diphospho)-2-C-methyl-D-erythritol kinase (EC 2.7.1.148), encoded by WP_092321223.1.
- 2-phospho-4-(cytidine 5'-diphospho)-2-C-methyl-D-erythritol => 2-C-methyl-D-erythritol 2,4-cyclodiphosphate + CMP in the cytosol. 2-C-methyl-D-erythritol 2,4-cyclodiphosphate synthase (EC 4.6.1.12), encoded by WP_092322203.1.
- 2-C-methyl-D-erythritol 2,4-cyclodiphosphate + Nicotinamide adenine dinucleotide - reduced => 1-hydroxy-2-methyl-2-(E)-butenyl 4-diphosphate + H2O + Nicotinamide adenine dinucleotide in the cytosol. 2C-methyl-D-erythritol 2,4 cyclodiphosphate dehydratase, encoded by WP_092321594.1.
- H+ + 1-hydroxy-2-methyl-2-(E)-butenyl 4-diphosphate + Nicotinamide adenine dinucleotide - reduced => Dimethylallyl diphosphate + H2O + Nicotinamide adenine dinucleotide in the cytosol. 1-hydroxy-2-methyl-2-(E)-butenyl 4-diphosphate reductase (dmpp) (EC 1.17.1.2), encoded by WP_092321346.1 or WP_092322001.1.
- Dimethylallyl diphosphate + Isopentenyl diphosphate => Geranyl diphosphate + Diphosphate in the cytosol. Dimethylallyltranstransferase (EC 2.5.1.1), encoded by WP_092321453.1 or WP_092321532.1 or WP_092323357.1.
- Geranyl diphosphate + Isopentenyl diphosphate => Farnesyl diphosphate + Diphosphate in the cytosol. Geranyltranstransferase (EC 2.5.1.10), encoded by WP_092321260.1 or WP_092321532.1 or WP_092323357.1.
- Farnesyl diphosphate + 5 Isopentenyl diphosphate => All-trans-Octaprenyl diphosphate + 5 Diphosphate in the cytosol. Octaprenyl pyrophosphate synthase (EC 2.5.1.90), encoded by WP_092323357.1.
- 1,4-Dihydroxy-2-naphthoate + All-trans-Octaprenyl diphosphate => 2-Demethylmenaquinone 8 + CO2 + H+ + Diphosphate in the cytosol. 1,4-dihydroxy-2-naphthoate octaprenyltransferase, encoded by WP_092323348.1.
- 2-Demethylmenaquinone 8 + S-Adenosyl-L-methionine => S-Adenosyl-L-homocysteine + H+ + Menaquinone 8 in the cytosol. S-adenosylmethione:2-demethylmenaquinone methyltransferase, encoded by WP_092321068.1.
- L-Aspartate + Menaquinone 8 => H+ + Iminoaspartate + Menaquinol 8 in the cytosol. L-aspartate oxidase, encoded by WP_092324136.1.
- Dihydroxyacetone phosphate + Iminoaspartate => 2 H2O + Phosphate + Quinolinate in the cytosol. Quinolinate synthase (EC 2.5.1.72), encoded by WP_092324138.1.
- 2 H+ + 5-Phospho-alpha-D-ribose 1-diphosphate + Quinolinate => CO2 + Nicotinate D-ribonucleotide + Diphosphate in the cytosol. Nicotinate-nucleotide diphosphorylase (carboxylating) (EC 2.4.2.19), encoded by WP_092324135.1.
- Isopentenyl diphosphate <=> Dimethylallyl diphosphate in the cytosol. Isopentenyl-diphosphate D-isomerase (EC 5.3.3.2), encoded by WP_092321454.1 or WP_092322758.1.
- H+ + 1-hydroxy-2-methyl-2-(E)-butenyl 4-diphosphate + Nicotinamide adenine dinucleotide - reduced => H2O + Isopentenyl diphosphate + Nicotinamide adenine dinucleotide in the cytosol. 1-hydroxy-2-methyl-2-(E)-butenyl 4-diphosphate reductase (ipdp) (EC 1.17.1.2), encoded by WP_092321346.1 or WP_092322001.1.
- 1-deoxy-D-xylulose 5-phosphate + Nicotinamide adenine dinucleotide + O-Phospho-4-hydroxy-L-threonine => CO2 + H+ + 2 H2O + Nicotinamide adenine dinucleotide - reduced + Pyridoxine 5'-phosphate + Phosphate in the cytosol. Pyridoxine 5'-phosphate synthase, no gene assigned.
- O2 + Pyridoxine 5'-phosphate => Hydrogen peroxide + Pyridoxal 5'-phosphate in the cytosol. Pyridoxine 5'-phosphate oxidase (EC 1.4.3.5), encoded by WP_092322516.1.
- L-Alanine + Pyridoxal 5'-phosphate => Pyridoxamine 5'-phosphate + Pyruvate in the cytosol. Alanine transaminase, no gene assigned.
- H2O + Pyridoxamine 5'-phosphate => Phosphate + Pyridoxamine in the cytosol. Hypothetical enyme (EC 3.1.3.74), encoded by WP_092321475.1 or WP_092323973.1.
- H2O + O2 + Pyridoxamine 5'-phosphate => Hydrogen peroxide + Ammonium + Pyridoxal 5'-phosphate in the cytosol. Pyridoxamine 5'-phosphate oxidase (EC 1.4.3.5), encoded by WP_092322516.1.
- H2O + Pyridoxal 5'-phosphate => Phosphate + Pyridoxal in the cytosol. Pyridoxal 5-phosphate phosphatase (EC 3.1.3.74), encoded by WP_092321475.1 or WP_092323973.1.
- ATP + Pyridoxal => ADP + H+ + Pyridoxal 5'-phosphate in the cytosol. Pyridoxal kinase (EC 2.7.1.35), no gene assigned.
- H2O + Pyridoxine 5'-phosphate => Phosphate + Pyridoxine in the cytosol. Pyridoxine 5-phosphate phosphatase (EC 3.1.3.74), encoded by WP_092321475.1 or WP_092323973.1.
- ATP + L-Cysteine + 1-deoxy-D-xylulose 5-phosphate + L-Tyrosine => 4-Methyl-5-(2-phosphoethyl)-thiazole + L-Alanine + AMP + CO2 + H+ + H2O + Diphosphate + 4-Hydroxy-benzyl alcohol in the cytosol. Thiazole phosphate synthesis, encoded by WP_092323445.1 or WP_092323448.1.
- 2-Methyl-4-amino-5-hydroxymethylpyrimidine diphosphate + 4-Methyl-5-(2-phosphoethyl)-thiazole + H+ => Diphosphate + Thiamin monophosphate in the cytosol. Thiamine-phosphate diphosphorylase (EC 2.5.1.3), encoded by WP_092323449.1.
- ATP + Thiamin monophosphate => ADP + Thiamine diphosphate in the cytosol. Thiamine-phosphate kinase (EC 2.7.4.16), encoded by WP_092323649.1.
- 2-Oxoglutarate + H+ + Thiamine diphosphate => CO2 + Succinate semialdehyde-thiamin diphosphate anion in the cytosol. 2-oxoglutarate decarboxylase (EC 4.1.1.71), encoded by WP_092323353.1.
- Isochorismate + Succinate semialdehyde-thiamin diphosphate anion => 2-Succinyl-6-hydroxy-2,4-cyclohexadiene-1-carboxylate + Pyruvate + Thiamine diphosphate in the cytosol. 2-succinyl-6-hydroxy-2,4-cyclohexadiene 1-carboxylate synthase, encoded by WP_092323353.1.
- 2-Succinyl-6-hydroxy-2,4-cyclohexadiene-1-carboxylate => H2O + O-Succinylbenzoate in the cytosol. O-succinylbenzoate-CoA synthase (EC 4.2.1.113), encoded by WP_092323338.1 or WP_092325006.1.
- ATP + Coenzyme A + O-Succinylbenzoate => AMP + Diphosphate + O-Succinylbenzoyl-CoA in the cytosol. O-succinylbenzoate-CoA ligase (EC 6.2.1.26), encoded by WP_092323428.1.
- O-Succinylbenzoyl-CoA => Coenzyme A + 1,4-Dihydroxy-2-naphthoate in the cytosol. Naphthoate synthase (EC 4.1.3.36), encoded by WP_092323347.1.
- L-Aspartate + H+ => Beta-Alanine + CO2 in the cytosol. Aspartate 1-decarboxylase (EC 4.1.1.15), encoded by WP_092321531.1.
- Beta-Alanine + ATP + (R)-Pantoate => AMP + H+ + (R)-Pantothenate + Diphosphate in the cytosol. Pantothenate synthase (EC 6.3.2.1), encoded by WP_092323563.1.
- ATP + (R)-Pantothenate => D-4'-Phosphopantothenate + ADP + H+ in the cytosol. Pantothenate kinase (EC 2.7.1.33), encoded by WP_092322330.1.
- D-4'-Phosphopantothenate + CTP + L-Cysteine => N-((R)-4-Phosphopantothenoyl)-L-cysteine + CMP + H+ + Diphosphate in the cytosol. Phosphopantothenate-cysteine ligase (EC 6.3.2.5), encoded by WP_092322036.1.
- N-((R)-4-Phosphopantothenoyl)-L-cysteine + H+ => CO2 + Pantetheine 4'-phosphate in the cytosol. Phosphopantothenoylcysteine decarboxylase (EC 4.1.1.36), encoded by WP_092322036.1.
- ATP + H+ + Pantetheine 4'-phosphate => Dephospho-CoA + Diphosphate in the cytosol. Pantetheine-phosphate adenylyltransferase (EC 2.7.7.3), encoded by WP_092323644.1.
- ATP + Dephospho-CoA => ADP + Coenzyme A + H+ in the cytosol. Dephospho-CoA kinase (EC 2.7.1.24), encoded by WP_092322126.1.
- L-Aspartate + Ubiquinone-8 => H+ + Iminoaspartate + Ubiquinol-8 in the cytosol. L-aspartate oxidase, encoded by WP_092324136.1.
- L-Aspartate + Fumarate => H+ + Iminoaspartate + Succinate in the cytosol. L-aspartate oxidase (EC 1.5.99), encoded by WP_092324136.1.
- L-Aspartate + O2 => H+ + Hydrogen peroxide + Iminoaspartate in the cytosol. L-aspartate oxidase (EC 1.4.3.16), encoded by WP_092324136.1.
- D-Ribulose 5-phosphate => 3,4-dihydroxy-2-butanone 4-phosphate + Formate + H+ in the cytosol. 3,4-Dihydroxy-2-butanone-4-phosphate synthase (EC 4.1.99.12), encoded by WP_092322991.1.
- 4-(1-D-Ribitylamino)-5-aminouracil + 3,4-dihydroxy-2-butanone 4-phosphate => 6,7-Dimethyl-8-(1-D-ribityl)lumazine + 2 H2O + Phosphate in the cytosol. Riboflavin synthase (EC 2.5.1.78), encoded by WP_092322990.1 and WP_092322993.1.
- 2 6,7-Dimethyl-8-(1-D-ribityl)lumazine => 4-(1-D-Ribitylamino)-5-aminouracil + Riboflavin in the cytosol. Riboflavin synthase (EC 2.5.1.9), encoded by WP_092322990.1 and WP_092322993.1.
- ATP + Riboflavin => ADP + FMN + H+ in the cytosol. Riboflavin kinase (EC 2.7.1.26), encoded by WP_092321578.1 or WP_092322113.1.
- ATP + FMN + H+ => Flavin adenine dinucleotide oxidized + Diphosphate in the cytosol. FMN adenylyltransferase (EC 2.7.7.2), encoded by WP_092321578.1.
- FMN + H+ + Nicotinamide adenine dinucleotide - reduced => Reduced FMN + Nicotinamide adenine dinucleotide in the cytosol. FMN reductase (EC 1.5.1.42), encoded by WP_092324152.1.
- ATP + 1-deoxy-D-xylulose => ADP + 1-deoxy-D-xylulose 5-phosphate + H+ in the cytosol. 1-Deoxy-D-xylulose kinase (EC 2.7.1), encoded by WP_092324085.1 or WP_092324347.1.
- D-Erythrose 4-phosphate + H2O + Nicotinamide adenine dinucleotide <=> 4-Phospho-D-erythronate + 2 H+ + Nicotinamide adenine dinucleotide - reduced in the cytosol. Erythrose 4-phosphate dehydrogenase (EC 1.2.1.72), no gene assigned.
- 4-Phospho-D-erythronate + Nicotinamide adenine dinucleotide <=> H+ + Nicotinamide adenine dinucleotide - reduced + 2-Oxo-3-hydroxy-4-phosphobutanoate in the cytosol. Erythronate 4-phosphate (4per) dehydrogenase (EC 1.1.1.290), no gene assigned.
- L-Glutamate + 2-Oxo-3-hydroxy-4-phosphobutanoate <=> 2-Oxoglutarate + O-Phospho-4-hydroxy-L-threonine in the cytosol. O-Phospho-4-hydroxy-L-threonine:2-oxoglutarate aminotransferase (EC 2.6.1.52), encoded by WP_092322172.1.
- H2O + O-Phospho-4-hydroxy-L-threonine => 4-Hydroxy-L-threonine + Phosphate in the cytosol. 4-Hydroxy-L-threonine synthase (EC 4.2.3.1), encoded by WP_092321738.1.
- ATP + GDP => AMP + H+ + Guanosine 3',5'-bis(diphosphate) in the cytosol. GDP diphosphokinase (EC 2.7.6.5), no gene assigned.
- H2O + Guanosine 3',5'-bis(diphosphate) => GDP + Diphosphate in the cytosol. Guanosine-3',5'-bis(diphosphate) 3'-diphosphatase (EC 3.1.7.2), encoded by WP_092321237.1.
- Oxidized glutathione + H+ + Nicotinamide adenine dinucleotide phosphate - reduced <=> 2 Reduced glutathione + Nicotinamide adenine dinucleotide phosphate in the cytosol. Glutathione oxidoreductase (EC 1.8.1.7), no gene assigned.
- GTP + H2O => 2-Amino-4-hydroxy-6-(erythro-1,2,3-trihydroxypropyl)dihydropteridine triphosphate + Formate + H+ in the cytosol. GTP cyclohydrolase I (EC 3.5.4.16), encoded by WP_092323477.1.
- 2-Amino-4-hydroxy-6-(erythro-1,2,3-trihydroxypropyl)dihydropteridine triphosphate + H2O => Dihydroneopterin monophosphate + H+ + Diphosphate in the cytosol. Dihydroneopterin triphosphate pyrophosphatase (EC 3.6.1.67), encoded by WP_092322008.1 or WP_092322665.1 or WP_092323569.1.
- Dihydroneopterin monophosphate + H2O => Dihydroneopterin + Phosphate in the cytosol. Dihydroneopterin monophosphate dephosphorylase (EC 3.6.1.-), encoded by WP_092323569.1 or WP_092324479.1.
- Dihydroneopterin <=> 6-hydroxymethyl dihydropterin + Glycolaldehyde in the cytosol. Dihydroneopterin aldolase reversible (EC 4.1.2.25), encoded by WP_092323474.1 or WP_092324075.1.
- 6-hydroxymethyl dihydropterin + ATP => 6-hydroxymethyl-dihydropterin pyrophosphate + AMP + H+ in the cytosol. 6-hydroxymethyl-dihydropterin pyrophosphokinase (EC 2.7.6.3), encoded by WP_092323473.1.
- GTP + 3 H2O => 2,5-Diamino-6-(ribosylamino)-4-(3H)-pyrimidinone 5'-phosphate + Formate + 2 H+ + Diphosphate in the cytosol. GTP cyclohydrolase II (25drapp) (EC 3.5.4.25), no gene assigned.
- 2,5-Diamino-6-(ribosylamino)-4-(3H)-pyrimidinone 5'-phosphate + H+ + H2O => 5-Amino-6-(5'-phosphoribosylamino)uracil + Ammonium in the cytosol. Diaminohydroxyphosphoribosylaminopryrimidine deaminase (25drapp) (EC 3.5.4.26), encoded by WP_092323017.1.
- 5-Amino-6-(5'-phosphoribosylamino)uracil + H+ + Nicotinamide adenine dinucleotide phosphate - reduced => 5-Amino-6-(5'-phosphoribitylamino)uracil + Nicotinamide adenine dinucleotide phosphate in the cytosol. 5-amino-6-(5-phosphoribosylamino)uracil reductase (EC 1.1.1.193), encoded by WP_092324733.1.
- 5-Amino-6-(5'-phosphoribitylamino)uracil + H2O => 4-(1-D-Ribitylamino)-5-aminouracil + Phosphate in the cytosol. Pyrimidine phosphatase (EC 3.1.3.-), no gene assigned.
- ATP + GTP => AMP + Guanosine 3'-diphosphate 5'-triphosphate + H+ in the cytosol. GTP diphosphokinase (EC 2.7.6.5), encoded by WP_092322074.1.
- Guanosine 3'-diphosphate 5'-triphosphate + H2O => GTP + Diphosphate in the cytosol. Guanosine 3'-diphosphate 5'-triphosphate 3'-diphosphatase (EC 3.1.7.2), encoded by WP_092321237.1.
- 4-Amino-5-hydroxymethyl-2-methylpyrimidine + ATP => 4-Amino-2-methyl-5-phosphomethylpyrimidine + ADP + H+ in the cytosol. Hydroxymethylpyrimidine kinase (ATP) (EC 2.7.1.49), encoded by WP_092323562.1.
- 4-Amino-2-methyl-5-phosphomethylpyrimidine + ATP => 2-Methyl-4-amino-5-hydroxymethylpyrimidine diphosphate + ADP in the cytosol. Phosphomethylpyrimidine kinase (EC 2.7.4.7), encoded by WP_092323562.1.
- Chorismate <=> Isochorismate in the cytosol. Isochorismate synthase (EC 5.4.4.2), encoded by WP_092323429.1.
- 3-Methyl-2-oxobutanoate + H2O + 5,10-Methylenetetrahydrofolate => 2-Dehydropantoate + 5,6,7,8-Tetrahydrofolate in the cytosol. 3-methyl-2-oxobutanoate hydroxymethyltransferase (EC 2.1.2.11), encoded by WP_092321814.1.
- 2-Dehydropantoate + H+ + Nicotinamide adenine dinucleotide phosphate - reduced => Nicotinamide adenine dinucleotide phosphate + (R)-Pantoate in the cytosol. 2-dehydropantoate 2-reductase (EC 1.1.1.169), encoded by WP_092321584.1 or WP_092324242.1.
- H2O + Nicotinamide adenine dinucleotide => AMP + 2 H+ + NMN in the cytosol. NAD diphosphatase (EC 3.6.1.9), encoded by WP_092324123.1 or WP_092324941.1.
- H2O + NMN => H+ + Nicotinamide + Alpha-D-Ribose 5-phosphate in the cytosol. NMN nucleosidase (EC 3.2.2.14), no gene assigned.
- H2O + Nicotinamide => Nicotinate + Ammonium in the cytosol. Nicotinamidase (EC 3.5.1.19), encoded by WP_092322961.1.
- ATP + Nicotinamide adenine dinucleotide => ADP + H+ + Nicotinamide adenine dinucleotide phosphate in the cytosol. NAD kinase (EC 2.7.1.23), encoded by WP_092324433.1.
- ATP + Deamino-NAD+ + Ammonium => AMP + H+ + Nicotinamide adenine dinucleotide + Diphosphate in the cytosol. NAD synthase (nh3) (EC 6.3.1.5), encoded by WP_092323732.1.
- Coproporphyrinogen III + 2 H+ + O2 => 2 CO2 + 2 H2O + Protoporphyrinogen IX in the cytosol. Coproporphyrinogen oxidase (O2 required) (EC 1.3.3.3), encoded by WP_092324563.1.
- 1.5 O2 + Protoporphyrinogen IX => 3 H2O + Protoporphyrin in the cytosol. Protoporphyrinogen oxidase (aerobic) (EC 1.3.3.4), encoded by WP_092321396.1 or WP_092321662.1 or WP_092322504.1.
- Fe2+ + Protoporphyrin => 2 H+ + Protoheme in the cytosol. Ferrochelatase (EC 4.99.1.1), encoded by WP_092322750.1.
- 3 Fumarate + Protoporphyrinogen IX => Protoporphyrin + 3 Succinate in the cytosol. Protoporphyrinogen oxidase (anaerobic) (EC 1.3.3.4), encoded by WP_092321396.1.
- L-Glutamate 1-semialdehyde <=> 5-Amino-4-oxopentanoate in the cytosol. Glutamate-1-semialdehyde aminotransferase (EC 5.4.3.8), encoded by WP_092322495.1 or WP_092323360.1.
- 2 5-Amino-4-oxopentanoate => H+ + 2 H2O + Porphobilinogen in the cytosol. Porphobilinogen synthase (EC 4.2.1.24), encoded by WP_092322497.1.
- H2O + 4 Porphobilinogen => Hydroxymethylbilane + 4 Ammonium in the cytosol. Hydroxymethylbilane synthase (EC 4.3.1.8), encoded by WP_092322498.1.
- Hydroxymethylbilane => H2O + Uroporphyrinogen III in the cytosol. Uroporphyrinogen-III synthase (EC 4.2.1.75), encoded by WP_092322748.1.
- 2 S-Adenosyl-L-methionine + Uroporphyrinogen III => 2 S-Adenosyl-L-homocysteine + Dihydrosirohydrochlorin + H+ in the cytosol. Uroporphyrinogen methyltransferase (EC 2.1.1.107), encoded by WP_092323625.1.
- Dihydrosirohydrochlorin + Nicotinamide adenine dinucleotide => H+ + Nicotinamide adenine dinucleotide - reduced + Sirohydrochlorin in the cytosol. Sirohydrochlorin dehydrogenase (NAD) (EC 1.3.1.76), encoded by WP_092323625.1.
- Fe2+ + Sirohydrochlorin => 3 H+ + Siroheme in the cytosol. Sirohydrochlorin ferrochelatase (EC 4.99.1.4), encoded by WP_092323625.1.
- Dihydrosirohydrochlorin + Nicotinamide adenine dinucleotide => H+ + Nicotinamide adenine dinucleotide - reduced + Sirohydrochlorin 2 in the cytosol. SHCHD3, encoded by WP_092323625.1.
- 4 H+ + Uroporphyrinogen III => 4 CO2 + Coproporphyrinogen III in the cytosol. Uroporphyrinogen decarboxylase (uroporphyrinogen III) (EC 4.1.1.37), encoded by WP_092322506.1.
- L-Glutamyl-tRNA(Glu) + H+ + Nicotinamide adenine dinucleotide phosphate - reduced => L-Glutamate 1-semialdehyde + Nicotinamide adenine dinucleotide phosphate + TRNA (Glu) in the cytosol. Glutamyl-tRNA reductase (EC 1.2.1.70), encoded by WP_092322507.1.
- ATP + L-Glutamate + TRNA (Glu) => AMP + L-Glutamyl-tRNA(Glu) + Diphosphate in the cytosol. Glutamyl-tRNA synthetase (EC 6.1.1.24), no gene assigned.

Genes: WP_092321738.1, WP_092322230.1, WP_092321068.1, WP_092324733.1, WP_092321531.1, WP_092324136.1, WP_092321223.1, WP_092324563.1, WP_092322991.1, WP_092323819.1, WP_092323348.1, WP_092323474.1, WP_092324075.1, WP_092323017.1, WP_092323475.1, WP_092321453.1, WP_092321532.1, WP_092323357.1, WP_092321346.1, WP_092322001.1, WP_092323569.1, WP_092324479.1, WP_092322008.1, WP_092322665.1, WP_092322126.1, WP_092321584.1, WP_092324242.1, WP_092321603.1, WP_092324708.1, WP_092324085.1, WP_092324347.1, WP_092322750.1, WP_092321578.1, WP_092324152.1, WP_092322495.1, WP_092323360.1, WP_092321237.1, WP_092322507.1, WP_092321260.1, WP_092323477.1, WP_092322074.1, WP_092322498.1, WP_092323562.1, WP_092323473.1, WP_092321475.1, WP_092323973.1, WP_092323429.1, WP_092321454.1, WP_092322758.1, WP_092321594.1, WP_092322203.1, WP_092323132.1, WP_092321814.1, WP_092324123.1, WP_092324941.1, WP_092324433.1, WP_092323732.1, WP_092322961.1, WP_092324135.1, WP_092323347.1, WP_092322172.1, WP_092323353.1, WP_092323563.1, WP_092322516.1, WP_092322330.1, WP_092322497.1, WP_092322036.1, WP_092321396.1, WP_092321662.1, WP_092322504.1, WP_092323644.1, WP_092324138.1, WP_092322113.1, WP_092322990.1, WP_092322993.1, WP_092323625.1, WP_092323428.1, WP_092323338.1, WP_092325006.1, WP_092323445.1, WP_092323448.1, WP_092323649.1, WP_092323449.1, WP_092322748.1, WP_092322506.1